# Base excision repair - Barnesiella viscericola
KEGG pathway bvs03410
Organism: Barnesiella viscericola (Prokaryotes > Bacteria > Bacteroidota > Barnesiella)
Genes are placed on KEGG's reference pathway by orthology. The organism may not use every step.
Only part of this genome's gene assignments is listed here.
Class: Genetic Information Processing > Replication and repair

## Genes
- BARVI_00045: endonuclease V [K01151; EC 3.1.21.2]
- BARVI_05170: DNA ligase [K01972; EC 6.5.1.2]
- BARVI_07320: DNA polymerase I [K02335; EC 2.7.7.7]
- BARVI_05755: adenine glycosylase [K03575; EC 3.2.2.31]
- BARVI_08710: uracil-DNA glycosylase [K03648; EC 3.2.2.27]
- BARVI_01580: endonuclease III [K10773; EC 3.2.2.-, 4.2.99.18]
